L-methionine biosynthesis via salvage pathway in Exobacillus caeni

Class: Amino-acid biosynthesis. Proteins placed by automatic annotation (unreviewed entries).

Sub-pathway: S-methyl-5-thio-alpha-D-ribose 1-phosphate from S-methyl-5'-thioadenosine (hydrolase route)
Step 1 of 2: adenosylhomocysteine nucleosidase (EC 3.2.2.9); methylthioadenosine nucleosidase (EC 3.2.2.16). Genes: mtnN (FCL54_03110, A0A5R9FCC1)
  S-methyl-5'-thioadenosine + H2O = 5-(methylsulfanyl)-D-ribose + adenine [RHEA:13617]
  5'-deoxyadenosine + H2O = 5-deoxy-D-ribose + adenine [RHEA:29859]
  S-adenosyl-L-homocysteine + H2O = S-(5-deoxy-D-ribos-5-yl)-L-homocysteine + adenine [RHEA:17805]
Step 2 of 2: S-methyl-5-thioribose kinase (EC 2.7.1.100). Genes: mtnK (FCL54_07185, A0A5R9F5I6)
  5-(methylsulfanyl)-D-ribose + ATP = 5-(methylsulfanyl)-alpha-D-ribose 1-phosphate + ADP + H(+) [RHEA:22312]

Sub-pathway: L-methionine from S-methyl-5-thio-alpha-D-ribose 1-phosphate
Step 1 of 6: S-methyl-5-thioribose-1-phosphate isomerase (EC 5.3.1.23). Genes: mtnA (FCL54_07180, A0A5R9F7R9)
  5-(methylsulfanyl)-alpha-D-ribose 1-phosphate = 5-(methylsulfanyl)-D-ribulose 1-phosphate [RHEA:19989]
Step 2 of 6: methylthioribulose 1-phosphate dehydratase (EC 4.2.1.109). Genes: mtnB (FCL54_07210, A0A5R9F7J8)
  5-(methylsulfanyl)-D-ribulose 1-phosphate = 5-methylsulfanyl-2,3-dioxopentyl phosphate + H2O [RHEA:15549]
Step 3 of 6: 2,3-diketo-5-methylthiopentyl-1-phosphate enolase (EC 5.3.2.5). Genes: mtnW (FCL54_07200, A0A5R9FCM4)
  5-methylsulfanyl-2,3-dioxopentyl phosphate = 2-hydroxy-5-methylsulfanyl-3-oxopent-1-enyl phosphate [RHEA:18769]
Step 4 of 6: 2-hydroxy-3-keto-5-methylthiopentenyl-1-phosphate phosphatase (EC 3.1.3.87). Genes: mtnX (FCL54_07205, A0A5R9FFF5)
  2-hydroxy-5-methylsulfanyl-3-oxopent-1-enyl phosphate + H2O = 1,2-dihydroxy-5-(methylsulfanyl)pent-1-en-3-one + phosphate [RHEA:14481]
Step 5 of 6: acireductone dioxygenase (Ni(2+)-requiring) (EC 1.13.11.53); acireductone dioxygenase (Fe(2+)-requiring) (EC 1.13.11.54). Genes: mtnD (FCL54_07215, A0A5R9F3Y4)
  1,2-dihydroxy-5-(methylsulfanyl)pent-1-en-3-one + O2 = 3-(methylsulfanyl)propanoate + CO + formate + 2 H(+) [RHEA:14161]
  1,2-dihydroxy-5-(methylsulfanyl)pent-1-en-3-one + O2 = 4-methylsulfanyl-2-oxobutanoate + formate + 2 H(+) [RHEA:24504]
